Pathway: Vancomycin resistance - Vagococcus hydrophili
KEGG pathway vhy01502
Organism: Vagococcus hydrophili (Prokaryotes > Bacteria > Bacilli > Vagococcus)
Projected from a reference pathway through KEGG orthologs, so not all of it need apply to this organism.
Class: Human Diseases > Drug resistance: antimicrobial

Vancomycin (VCM) is a glycopeptide antibiotic agent that inhibits the synthesis of peptidolgycan in the production of bacterial cell walls. It is active in most Gram-positive bacteria and acts by binding to the D-Ala-D-Ala C-terminus of pentapeptide, thus blocking the addition of subunits to the peptidoglycan backbone. The resistance to VCM was first described among enterococci in the late 1980s in Europe. Subsequently, vancomycin-resistant enteococci (VRE) have been observed in many countries. The genes encoding resistance are carried on plasmids that can tranfer themselves from cell to cell and on tranponsons that can jump from plamids to the chromosome. Up to now, at least six resistance operon types are characterized, namely VanA, VanB, VanC, VanD, VanE and VanG. The VanA and VanB operons are detected on plasmids or in the chromosome, whereas the rest are found in the chromosome. In addition, Streptomyces, which is non-pathogenic, non-glycopeptide-producing actinomycete, also shows high-level resistance to VCM. In Streptomyces, novel genes (vanK and vanJ) are characterized with no counterparts found in the resistance clusters of pathogenic bacteria. The expression of vancomycin resistance pathway is induced by the VanS-VanR two component system, and D-Ala-D-Lac or D-Ala-D-Ser dipsipeptides are formed in place of D-Ala-D-Ala dipeptide. Thus, VCM cannot bind to pentadepsipeptide[D-Lac] or pentadepsipeptide[D-Ser]. The D-Ala-D-Lac variation shows high levels of resistance to VCM, especially in VanA type, wheras the D-Ala-D-Ser variation shows low levels of resistance. The modified pepidoglycan can interact with cross-linking enzymes (PBPs), thus cell wall is successfully formed.

Interactions and regulation (reference wiring, genes placed by orthology):
Vancomycin is linked to G7082_04875 [vanSC] (relation type not given).
G7082_04875 [vanSC] activates G7082_04880 [vanRC] by phosphorylation.
G7082_04880 [vanRC] induces expression of G7082_02570 [vanY].

Genes:
G7082_04875: HAMP domain-containing histidine kinase [K18350; EC 2.7.13.3]
G7082_04880: response regulator transcription factor [K18349]
G7082_04295: D-alanine--D-alanine ligase [K01921; EC 6.3.2.4]
G7082_04370: D-alanine--D-alanine ligase [K01921; EC 6.3.2.4]
G7082_13305: alanine racemase [K01775; EC 5.1.1.1]
G7082_04290: UDP-N-acetylmuramoyl-tripeptide--D-alanyl-D-alanine ligase [K01929; EC 6.3.2.10]
G7082_02760: phospho-N-acetylmuramoyl-pentapeptide-transferase [K01000; EC 2.7.8.13]
murG (G7082_02750): undecaprenyldiphospho-muramoylpentapeptide beta-N-acetylglucosaminyltransferase [K02563; EC 2.4.1.227]
G7082_02570: M15 family metallopeptidase [K07260; EC 3.4.17.14]
G7082_12705: VanW family protein [K18346]
